A KEGG organism pathway
Organism: Streptomyces collinus (Prokaryotes > Bacteria > Actinomycetota > Streptomyces)
Genes are placed on KEGG's reference pathway by orthology. The organism may not use every step.
Only part of this genome's gene assignments is listed here.

[Reactions]
* Acarbose => Acarbose 7IV-phosphate. ATP + Acarbose <=> ADP + Acarbose 7IV-phosphate (R11184, EC 2.7.1.187). Catalysed by acarbose 7IV-phosphotransferase: B446_30730.
* D-Glucose 1-phosphate => dTDP-glucose. dTTP + D-Glucose 1-phosphate <=> Diphosphate + dTDP-glucose (R02328, EC 2.7.7.24). Catalysed by glucose-1-phosphate thymidylyltransferase: B446_13460.
* dTDP-glucose => dTDP-4-oxo-6-deoxy-D-glucose. dTDP-glucose <=> dTDP-4-oxo-6-deoxy-D-glucose + H2O (R06513, EC 4.2.1.46). Catalysed by dTDP-glucose 4,6-dehydratase: B446_04900, B446_13465.

This pathway is Acarbose and validamycin biosynthesis - Streptomyces collinus.
KEGG pathway sci00525
Class: Metabolism > Biosynthesis of other secondary metabolites
